A KEGG organism pathway
Organism: Legionella lansingensis (Prokaryotes > Bacteria > other Gammaproteobacteria > Legionella)
Derived from the reference map by orthology, which does not show that the pathway is active here.

[Genes]
  flgD (44548918_00953): flagellar basal-body rod modification protein FlgD [K02389]
  flgM (44548918_01244): negative regulator of flagellin synthesis FlgM [K02398]
  rpoD (44548918_00418): RNA polymerase sigma 70 factor (RpoD) [K03086]
  zraR (44548918_01668): sigma54 specific transcriptional regulator, flagellar regulatory protein A [K10941]
  rpoN (44548918_00464): RNA polymerase sigma-54 factor (sigma-L) [K03092]
  qseF (44548918_00788): sigma 54-dependent response regulator [K10943]
  fliA (44548918_00764): flagellar biosynthesis sigma factor FliA [K02405]

This pathway is Flagellar assembly - Legionella lansingensis.
KEGG pathway llg02040
Class: Cellular Processes > Cell motility
